One subsystem of AGORA2 Hafnia paralvei FDAARGOS 158, a genome-scale metabolic model of Hafnia paralvei FDAARGOS 158, version 2.01: 15 reactions and 14 genes.
Reactions are grouped by the subsystem they have in other AGORA2 strains.

- ATP + 5-Phospho-alpha-D-ribose 1-diphosphate => Diphosphate + 1-(5-Phosphoribosyl)-ATP in the cytoplasm. ATP phosphoribosyltransferase (EC 2.4.2.17), encoded by Hafnia_paralvei_FDAARGOS_158__.RAST.CDS.3665.
- H2O + 1-(5-Phosphoribosyl)-ATP => H+ + Diphosphate + 1-(5-Phosphoribosyl)-AMP in the cytoplasm. phosphoribosyl-ATP pyrophosphatase (EC 3.6.1.31), encoded by Hafnia_paralvei_FDAARGOS_158__.RAST.CDS.3672 and Hafnia_paralvei_FDAARGOS_158__.RAST.CDS.3672.
- H2O + 1-(5-Phosphoribosyl)-AMP => 1-(5-Phosphoribosyl)-5-[(5-phosphoribosylamino)methylideneamino]imidazole-4-carboxamide in the cytoplasm. phosphoribosyl-AMP cyclohydrolase (EC 3.5.4.19), encoded by Hafnia_paralvei_FDAARGOS_158__.RAST.CDS.3672 and Hafnia_paralvei_FDAARGOS_158__.RAST.CDS.3672.
- 1-(5-Phosphoribosyl)-5-[(5-phosphoribosylamino)methylideneamino]imidazole-4-carboxamide <=> 5-[(5-phospho-1-deoxyribulos-1-ylamino)methylideneamino]-1-(5-phosphoribosyl)imidazole-4-carboxamide in the cytoplasm. 1-(5-phosphoribosyl)-5-[(5-phosphoribosylamino)methylideneamino)imidazole-4-carboxamide isomerase (EC 5.3.1.16), encoded by Hafnia_paralvei_FDAARGOS_158__.RAST.CDS.3670.
- L-glutamine + 5-[(5-phospho-1-deoxyribulos-1-ylamino)methylideneamino]-1-(5-phosphoribosyl)imidazole-4-carboxamide => 5-Amino-1-(5-Phospho-D-ribosyl)imidazole-4-carboxamide + D-erythro-1-(Imidazol-4-yl)glycerol 3-phosphate + L-glutamate + H+ in the cytoplasm. Imidazole-glycerol-3-phosphate synthase (EC 2.4.2.-), encoded by Hafnia_paralvei_FDAARGOS_158__.RAST.CDS.3671 and Hafnia_paralvei_FDAARGOS_158__.RAST.CDS.3669.
- D-erythro-1-(Imidazol-4-yl)glycerol 3-phosphate => H2O + 3-(Imidazol-4-yl)-2-oxopropyl phosphate in the cytoplasm. imidazoleglycerol-phosphate dehydratase (EC 4.2.1.19), encoded by Hafnia_paralvei_FDAARGOS_158__.RAST.CDS.3668.
- 2-Oxoglutarate + L-Histidinol phosphate <=> L-glutamate + 3-(Imidazol-4-yl)-2-oxopropyl phosphate in the cytoplasm. Histidinol-phosphate aminotransferase (EC 2.6.1.9), encoded by unknown gene and Hafnia_paralvei_FDAARGOS_158__.RAST.CDS.3667.
- H2O + L-Histidinol phosphate => L-Histidinol + phosphate in the cytoplasm. histidinol-phosphatase (EC 3.1.3.15), encoded by Hafnia_paralvei_FDAARGOS_158__.RAST.CDS.3668.
- L-Histidinol + NAD+ <=> H+ + L-Histidinal + NADH in the cytoplasm. L-histidinol:NAD+ oxidoreductase, encoded by Hafnia_paralvei_FDAARGOS_158__.RAST.CDS.3666.
- H2O + L-Histidinal + NAD+ => 2 H+ + L-histidine + NADH in the cytoplasm. L-histidinal:NAD+ oxidoreductase, encoded by Hafnia_paralvei_FDAARGOS_158__.RAST.CDS.3666.
- L-histidine => Ammonium + Urocanate in the cytoplasm. Histidase (EC 4.3.1.3), encoded by Hafnia_paralvei_FDAARGOS_158__.RAST.CDS.2257 or Hafnia_paralvei_FDAARGOS_158__.RAST.CDS.4017.
- H2O + Urocanate => 4-Imidazolone-5-propanoate in the cytoplasm. Urocanase (EC 4.2.1.49), encoded by Hafnia_paralvei_FDAARGOS_158__.RAST.CDS.4016.
- 4-Imidazolone-5-propanoate + H2O => N-Formimidoyl-L-glutamate + H+ in the cytoplasm. Imidazolonepropionase (EC 3.5.2.7), encoded by Hafnia_paralvei_FDAARGOS_158__.RAST.CDS.2100.
- N-Formimidoyl-L-glutamate + H2O + H+ => Formamide + L-glutamate in the cytoplasm. formimidoylglutamase (EC 3.5.3.8), encoded by Hafnia_paralvei_FDAARGOS_158__.RAST.CDS.2099.
- H2O + imidazole-4-acetaldehyde + NAD+ => 2 H+ + imidazol-4-ylacetate + NADH in the cytoplasm. Imidazole Acetaldeyde Dehydrogenase (EC 1.2.1.3), encoded by Hafnia_paralvei_FDAARGOS_158__.RAST.CDS.1375.

Subsystem: Histidine metabolism